phospholipid remodeling (phosphatidylcholine, yeast)

Organism: Spirodela polyrhiza
Source: SpirodelaCyc enzyme list, placed on PMN pathways by enzyme name (computationally predicted pathway/genome database)

Reactions in order:
1. 1,2-dipalmitoyl-phosphatidylcholine + H2O => 1-16:0-2-lysophosphatidylcholine + palmitate + H+ (EC 3.1.1.4; RXN-15065)
   no enzyme is linked to this step in the database
   follows step 2
2. 1-16:0-2-lysophosphatidylcholine + palmitoyl-CoA <=> 1,2-dipalmitoyl-phosphatidylcholine + coenzyme A (EC 2.3.1.23; RXN-15066)
   no enzyme is linked to this step in the database
   follows step 3
3. a phosphatidylcholine + a 1,2-diacyl-sn-glycerol => a triacyl-sn-glycerol + a 2-lysophosphatidylcholine (EC 2.3.1.158; RXN-1641)
   enzyme: Phospholipid:diacylglycerol acyltransferase, encoded by SPIPO0G0156700, SPIPO20G0011900, SPIPO1G0066600

Genes (3): SPIPO0G0156700, SPIPO20G0011900, SPIPO1G0066600

Identifier: PWY-7416
Pathway class: Phosphatidylcholine Biosynthesis
Linked pathways: 1,2-dipalmitoyl-phosphatidylcholine -> phosphatidylcholine biosynthesis V
Evidence in the reference record: experimental
References: PMID 22345606, 14321173, 31173, 14413818, 17726007, 16339082, 22090344, 19608739, 7871882, 16135509, 16267052, 20332534, 9930410, 15588229

Summary (from the reference record of this pathway):
The homeostasis of glycerophospholipids constitutes an indispensable element for buildup, maintenance and component dynamics of cell membranes in all organisms. The many different phospholipid molecular species found in yeast basically vary in their composition of fatty acids esterified to the sn-1 and sn-2 position of a phosphorylated glycerol and a head group which can either be a choline, ethanolamine, L-serine, myo-inositol or the one phospholipid without a head group, i.e. phosphatidate (for example 1-18:1-2-18:1-phosphatidylethanolamine) [PMID 14321173, 22345606]. After the de novo synthesis of phospholipids in the Kennedy pathway (see diacylglycerol and triacylglycerol biosynthesis, phosphatidylcholine biosynthesis I) glycerophospholipids can be degraded (see triacylglycerol degradation, phospholipids degradation) and remodeled (this pathway; see also phospholipid remodeling (phosphatidylethanolamine) and phospholipid remodeling (phosphatidate)). The latter has been proposed by William E.M. Lands [PMID 14413818] who describes in the eponymous 'Lands cycle' a de-acylation-re-acylation process of phospholipids typically characterized by saturated acyl chains at the sn-1 and unsaturated acyl chains at the sn-2 position [PMID 7871882].

This remodeling process starts with the de-acylation at the sn-2 position of phospholipids catalyzed by phospholipases (e.g. phospholipase A2) generating the corresponding lyso-phospholipids. The resulting lyso-phospholipids represent the substrates for acyl-CoA dependent lyso-phospholipid acyltransferases or phospholipid transacylases which can re-acylate the sn-2 position. Generally, the Lands cycle constitutes an exchange of fatty acids at the sn-2 position which is an substantial factor in the maintenance of the homeostasis of phospholipids [PMID 17010666]. This de- and re-acylation process translates into many physiological functions, for example increasing membrane fluidity through a higher percentage of unsaturated acyl chains, re-esterification of exogenous lyso-phospholipids [PMID 17726007], buffering excess toxic fatty acids [PMID 22090344, 19608739] and maintenance of the intrinsic membrane curvature necessary to preserve membrane integrity [PMID 16339082, 31173].

In the phosphatidylcholine remodeling pathway the de-acylation of 1,2-dipalmitoyl-phosphatidylcholine is catalyzed by the phospholipase A2 activity of the triacylglycerol lipase TGL4p [PMID 16135509, 16267052, 20332534] whereas the re-acylation of 1-16:0-2-lysophosphatidylcholine is carried out by the acyl-CoA dependent lyso-phosphatidylcholine acyltransferase (TAZ1p) [PMID 9930410, 15588229]. Phosphatidylcholine (PC) is a very dominant phospholipid species in membranes of most eukaryotic organisms [PMID 17010666] and as such its homeostasis must be under a very tight control to ensure the proper functioning of cell membranes [PMID 16339082].
